Pathway: Base excision repair - Fibrella sp. ES10-3-2-2
KEGG pathway fib03410
Organism: Fibrella sp. ES10-3-2-2 (Prokaryotes > Bacteria > Bacteroidota > Fibrella)
Derived from the reference map by orthology, which does not show that the pathway is active here.
Class: Genetic Information Processing > Replication and repair

Base excision repair (BER) is the predominant DNA damage repair pathway for the processing of small base lesions, derived from oxidation and alkylation damages. BER is normally defined as DNA repair initiated by lesion-specific DNA glycosylases and completed by either of the two sub-pathways: short-patch BER where only one nucleotide is replaced and long-patch BER where 2-13 nucleotides are replaced. Each sub-pathway of BER relies on the formation of protein complexes that assemble at the site of the DNA lesion and facilitate repair in a coordinated fashion. This process of complex formation appears to provide an increase in specificity and efficiency to the BER pathway, thereby facilitating the maintenance of genome integrity by preventing the accumulation of highly toxic repair intermediates.

Genes
  A6C57_05050: endonuclease III [K10773; EC 3.2.2.-, 4.2.99.18]
  A6C57_24775: endonuclease III [K10773; EC 3.2.2.-, 4.2.99.18]
  A6C57_24880: DNA lyase [K10773; EC 3.2.2.-, 4.2.99.18]
  A6C57_17740: uracil-DNA glycosylase [K03648; EC 3.2.2.27]
  A6C57_13415: A/G-specific adenine glycosylase [K03575; EC 3.2.2.31]
  A6C57_15315: 3-methyladenine DNA glycosylase [K03652; EC 3.2.2.21]
  A6C57_07725: DNA-formamidopyrimidine glycosylase [K10563; EC 3.2.2.23, 4.2.99.18]
  A6C57_21190: Fe-S cluster assembly protein HesB [K01247; EC 3.2.2.21]
  A6C57_18360: exodeoxyribonuclease III [K01142; EC 3.1.11.2]
  A6C57_03175: single-stranded-DNA-specific exonuclease RecJ [K07462; EC 3.1.-.-]
  A6C57_20015: DNA ligase (NAD(+)) LigA [K01972; EC 6.5.1.2]
